RNA processing > organelle machinery > pre-RNA splicing > plastidial RNA splicing > mRNA processing factor (SOT5)
Spirodela polyrhiza, MapMan bin assignment (MapMan store resource 545)

Identifier: 16.6.1.1.19
Parent bin: RNA processing > organelle machinery > pre-RNA splicing > plastidial RNA splicing

Genes assigned to this bin (1):
- spipo8g0022900
